Isopentenyl diphosphate biosynthesis via mevalonate pathway in Agrocybe pediades

Class: Isoprenoid biosynthesis. Proteins placed by automatic annotation (unreviewed entries).

Sub-pathway: isopentenyl diphosphate from (R)-mevalonate
Step 1 of 3: mevalonate kinase (EC 2.7.1.36). Genes: D9613_007877 (A0A8H4VK27)
  (R)-mevalonate + ATP = (R)-5-phosphomevalonate + ADP + H(+) [RHEA:17065]
Step 3 of 3: diphosphomevalonate decarboxylase (EC 4.1.1.33). Genes: D9613_000158 (A0A8H4VSH5)
  (R)-5-diphosphomevalonate + ATP = isopentenyl diphosphate + ADP + CO2 + phosphate [RHEA:23732]
